# Cell cycle organisation > DNA replication > preinitiation > MCM replicative DNA helicase complex > component MCM2

Organism: Dioscorea dumetorum
Source: MapMan bin assignment (PLAZA 5.0)

Genes assigned to this bin (2):
- DDU289G0007
- DDU469G0168

Identifier: 13.2.1.2.1
Parent bin: Cell cycle organisation > DNA replication > preinitiation > MCM replicative DNA helicase complex
